A KEGG organism pathway
Organism: Clavibacter capsici (Prokaryotes > Bacteria > Actinomycetota > Clavibacter)
Derived from the reference map by orthology, which does not show that the pathway is active here.

[Reaction sequence 1]
Step 1: 5-Phospho-alpha-D-ribose 1-diphosphate <=> 1-(5-Phospho-D-ribosyl)-ATP. 1-(5-Phospho-D-ribosyl)-ATP + Diphosphate <=> ATP + 5-Phospho-alpha-D-ribose 1-diphosphate (R01071, EC 2.4.2.17). Catalysed by ATP phosphoribosyltransferase: AES38_08575.
Step 2: 1-(5-Phospho-D-ribosyl)-ATP => Phosphoribosyl-AMP. 1-(5-Phospho-D-ribosyl)-ATP + H2O <=> Phosphoribosyl-AMP + Diphosphate (R04035, EC 3.6.1.31). Catalysed by phosphoribosyl-ATP pyrophosphohydrolase: hisE (AES38_08580).
Step 3: Phosphoribosyl-AMP => 5-(5-Phospho-D-ribosylaminoformimino)-1-(5-phosphoribosyl)-imidazole-4-carboxamide. Phosphoribosyl-AMP + H2O <=> 5-(5-Phospho-D-ribosylaminoformimino)-1-(5-phosphoribosyl)-imidazole-4-carboxamide (R04037, EC 3.5.4.19). Catalysed by phosphoribosyl-AMP cyclohydrolase: AES38_08565.
Step 4: 5-(5-Phospho-D-ribosylaminoformimino)-1-(5-phosphoribosyl)-imidazole-4-carboxamide <=> N-(5'-Phospho-D-1'-ribulosylformimino)-5-amino-1-(5''-phospho-D-ribosyl)-4-imidazolecarboxamide (R04640, EC 5.3.1.16). Catalysed by phosphoribosyl isomerase A: AES38_09805.
Step 5: N-(5'-Phospho-D-1'-ribulosylformimino)-5-amino-1-(5''-phospho-D-ribosyl)-4-imidazolecarboxamide => D-erythro-1-(Imidazol-4-yl)glycerol 3-phosphate. N-(5'-Phospho-D-1'-ribulosylformimino)-5-amino-1-(5''-phospho-D-ribosyl)-4-imidazolecarboxamide + L-Glutamine <=> D-erythro-1-(Imidazol-4-yl)glycerol 3-phosphate + 1-(5'-Phosphoribosyl)-5-amino-4-imidazolecarboxamide + L-Glutamate (R04558, EC 4.3.2.10). Catalysed by imidazole glycerol-phosphate synthase subunit HisF: AES38_08570; imidazole glycerol-phosphate synthase subunit HisH: AES38_09810.
Step 6: D-erythro-1-(Imidazol-4-yl)glycerol 3-phosphate => 3-(Imidazol-4-yl)-2-oxopropyl phosphate. D-erythro-1-(Imidazol-4-yl)glycerol 3-phosphate <=> 3-(Imidazol-4-yl)-2-oxopropyl phosphate + H2O (R03457, EC 4.2.1.19). Catalysed by imidazoleglycerol-phosphate dehydratase: AES38_09815.
Step 7: 3-(Imidazol-4-yl)-2-oxopropyl phosphate <=> L-Histidinol phosphate. L-Histidinol phosphate + 2-Oxoglutarate <=> 3-(Imidazol-4-yl)-2-oxopropyl phosphate + L-Glutamate (R03243, EC 2.6.1.9). Catalysed by histidinol-phosphate aminotransferase: AES38_07190, AES38_14365.
Step 8: L-Histidinol phosphate => L-Histidinol. L-Histidinol phosphate + H2O <=> L-Histidinol + Orthophosphate (R03013, EC 3.1.3.15). Catalysed by histidinol-phosphatase: AES38_06200.
Step 9: L-Histidinol => L-Histidinal. L-Histidinol + NAD+ <=> L-Histidinal + NADH + H+ (R03012, EC 1.1.1.23). Catalysed by histidinol dehydrogenase: AES38_08990.
Step 10: L-Histidinal => L-Histidine. L-Histidinal + H2O + NAD+ <=> L-Histidine + NADH + H+ (R01163, EC 1.1.1.23). Catalysed by histidinol dehydrogenase: AES38_08990.

The pathway described above: Histidine metabolism - Clavibacter capsici
KEGG pathway ccap00340
Class: Metabolism > Amino acid metabolism

[Modules complete in this genome]
Histidine biosynthesis, PRPP => histidine (M00026)
